C1-metabolism > glycine hydroxymethyltransferase;C1-metabolism;PS
Chlamydomonas reinhardtii, MapMan bin assignment (MapMan 3, JGI v5.5)

Parent bin: C1-metabolism
Child terms with annotated genes: C1-metabolism > glycine hydroxymethyltransferase;C1-metabolism;PS > photorespiration (2)

C1-metabolism > glycine hydroxymethyltransferase;C1-metabolism;PS > photorespiration (2):
CHLRE_06g293950v5 CHLRE_16g664550v5
